A KEGG organism pathway
Organism: Streptococcus sanguinis (Prokaryotes > Bacteria > Bacilli > Streptococcus)
Projected from a reference pathway through KEGG orthologs, so not all of it need apply to this organism.

## Interactions and regulation (reference wiring, genes placed by orthology)
  SSA_0012 [ampC] inhibits beta-Lactam antibiotics.
  beta-Lactam antibiotics inhibits pbp1A, mrcB/pbp1b, pbp2a, pbp2b and pbpX.
  beta-Lactam antibiotics indirectly activates oppA group (oppA, aliB, SSA_1950 [oppA], SSA_1949 [oppA], SSA_1948 [oppA], SSA_1947 [oppB], SSA_1946 [oppC], SSA_1945 [oppD], SSA_1944 [oppF]).
  beta-Lactam antibiotics activates SSA_0817 [blaR1].
  SSA_0817 [blaR1] inhibits SSA_0816 [blaI].
  SSA_0816 [blaI] represses expression of SSA_0722 [penP].
  oppA group indirectly activates SSA_1065 [nagZ].
  SSA_1065 [nagZ] indirectly inhibits SSA_0816 [blaI].
  SSA_0722 [penP] inhibits beta-Lactam antibiotics.

## Genes
  SSA_1065: Beta-hexosamidase A, putative [K01207; EC 3.2.1.52]
  SSA_0012: Beta-lactamase class A, putative [K01467; EC 3.5.2.6]
  SSA_1950: ABC-type oligopeptide transport system, periplasmic component, putative [K15580]
  SSA_1949: AliA protein, putative [K15580]
  oppA (SSA_2165): ABC-type oligopeptide transporter, periplasmic component, putative [K15580]
  SSA_1948: Oligopeptide-binding lipoprotein precursor, putative [K15580]
  aliB (SSA_1066): ABC-type oligopeptide transport system, putative [K15580]
  SSA_1947: Oligopeptide transport system permease protein, putative [K15581]
  SSA_1946: Oligopeptide transport system permease protein, putative [K15582]
  SSA_1945: Oligopeptide transport ATP-binding protein, putative [K15583]
  SSA_1944: Oligopeptide transport ATP-binding protein, putative [K10823]
  SSA_0817: Antirepressor regulating drug resistance (membrane-bound), putative [K02172]
  SSA_0816: Copper transport operon or penicillinase transcription repressor, putative [K02171]
  SSA_0722: Conserved hypothetical protein [K17836; EC 3.5.2.6]
  pbp1A (SSA_1860): Penicillin-binding protein 1A, putative [K05366; EC 2.4.99.28, 3.4.16.4]
  mrcB (SSA_0134): Membrane carboxypeptidase (penicillin-binding protein), putative [K03693]
  pbp1b (SSA_0175): Penicillin-binding protein 1B, putative [K03693]
  pbp2a (SSA_2209): Penicillin-binding protein 2A, putative [K12555; EC 2.4.99.28, 3.4.16.4]
  pbp2b (SSA_0689): Penicillin-binding protein 2B, putative [K00687]
  pbpX (SSA_1871): Penicillin-binding protein 2X, putative [K12556]

Name of this pathway: beta-Lactam resistance - Streptococcus sanguinis
KEGG pathway ssa01501
Class: Human Diseases > Drug resistance: antimicrobial

The beta-lactam antibiotics are the most widely used group of antibiotics, which exert their effect by interfering with the structural crosslinking of peptidoglycans in bacterial cell walls. Over the past decades, a rapid increase in the number of beta-lactam-resistant clinical isolates is observed. Bacterial resistance to beta-lactam antibiotics can be achieved by any of the following strategies: producing inactivating enzymes called beta-lactamases, altering the beta-lactam targets of penicillin-binding proteins (PBPs), reducing transport of beta-lactams into the periplasmic space via changes in porins, and using the mechanisms for exclusion of beta-lactams by way of efflux pumps. Resistance may result from intrinsic properties of organisms, through gene mutations, and through plasmid- and transposon-specified genes.

## Modules complete in this genome
  beta-Lactam resistance, Bla system (M00627)

## Related pathways
  Peptidoglycan biosynthesis
